A KEGG organism pathway
Organism: Klebsiella quasipneumoniae (Prokaryotes > Bacteria > Enterobacteria > Klebsiella)
Genes are placed on KEGG's reference pathway by orthology. The organism may not use every step.

## Reactions
  Benzoyl phosphate => Benzoate. Benzoyl phosphate + H2O <=> Benzoate + Orthophosphate (R01421, EC 3.6.1.7). Catalysed by acylphosphatase: AVR78_13780.
  4-Hydroxybenzaldehyde => 4-Hydroxybenzoate. 4-Hydroxybenzaldehyde + NAD+ + H2O <=> 4-Hydroxybenzoate + NADH + H+ (R01293, EC 1.2.1.28). Catalysed by benzaldehyde dehydrogenase (NAD): AVR78_18640.
  Benzaldehyde => Benzoate. Benzaldehyde + NAD+ + H2O <=> Benzoate + NADH + H+ (R01419, EC 1.2.1.28). Catalysed by benzaldehyde dehydrogenase (NAD): AVR78_18640.
  Phenol => 4-Hydroxybenzoate. 4-Hydroxybenzoate <=> Phenol + CO2 (R01238, EC 4.1.1.61). Catalysed by vanillate/4-hydroxybenzoate decarboxylase subunit C: AVR78_25285; flavin prenyltransferase: AVR78_22810, AVR78_25290; vanillate/4-hydroxybenzoate decarboxylase subunit D: AVR78_25280.
  Crotonoyl-CoA => (S)-3-Hydroxybutanoyl-CoA. (S)-3-Hydroxybutanoyl-CoA <=> Crotonoyl-CoA + H2O (R03026, EC 4.2.1.17). Catalysed by enoyl-CoA hydratase: AVR78_16420.
  Gallate => 1,2,3-Trihydroxybenzene. Gallate <=> 1,2,3-Trihydroxybenzene + CO2 (R03247, EC 4.1.1.59). Catalysed by gallate decarboxylase subunit C: AVR78_15130.
  Gallate => (1E)-4-Oxobut-1-ene-1,2,4-tricarboxylate. Gallate + Oxygen <=> (1E)-4-Oxobut-1-ene-1,2,4-tricarboxylate (R09565, EC 1.13.11.57). Catalysed by gallate dioxygenase: AVR78_04155.

## Compounds on the reference map, across all species
Catechol; Anthranilate; Phenol; 4-Hydroxybenzoate; Benzoate; 2,3-Dihydroxybenzoate; 3,4-Dihydroxybenzoate; Benzaldehyde; Aniline; p-Benzoquinone; Benzoyl-CoA; Hydroquinone; 4-Aminobenzoate; 3-Hydroxyanthranilate; 4-Hydroxybenzaldehyde; 4-Hydroxy-3-methoxy-benzaldehyde; 4-Nitrophenol; Crotonoyl-CoA; 1,2,3-Trihydroxybenzene; (S)-3-Hydroxybutanoyl-CoA; Gallate; o-Methoxyphenol; (R)-Mandelate; (S)-Mandelate; 2-Aminophenol; alpha-Oxo-benzeneacetic acid; Phloroglucinol; 2-Maleylacetate; 4-Nitrocatechol; Anthraniloyl-CoA; 4-Hydroxyaniline; Hydroxylaminobenzene; Phenolic phosphate; Benzene-1,2,4-triol; 4-Hydroxybenzoyl-CoA; (S)-4-Hydroxymandelate; 4-Nitrophenyl phosphate; 4-Hydroxyphenylglyoxylate; 2-Pyrone-4,6-dicarboxylate; 2-Aminomuconate semialdehyde; (1E)-4-Oxobut-1-ene-1,2,4-tricarboxylate; 4-Carboxy-2-hydroxymuconate semialdehyde; 2-Amino-5-oxocyclohex-1-enecarbonyl-CoA; 3-O-Methylgallate; Benzoyl phosphate; Vanillyl alcohol; 4-Aminobenzenesulfonate; Terephthalate; Parathion; Aminoparathion; Paraoxon; Diethylthiophosphoric acid; Diethylphosphoric acid; Vanillate; 4-Carboxy-4'-sulfoazobenzene; 4-Sulfocatechol; 3-Sulfomuconate; 4-Sulfolactone; Dihydrophloroglucinol; Nitrobenzene; Nitrosobenzene; 2-Hydroxy-1,4-benzoquinone; (R)-Mandelamide; 1,4-Cyclohexanedione; Benzonitrile; Benzamide; Syringic acid; 3-Nitrophenol; 3-Hydroxyaminophenol; Aminohydroquinone; Phenylboronic acid; o-Nitrobenzoate; o-Hydroxylaminobenzoate; Cyclopropanecarboxylate; Cyclopropanecarboxyl-CoA; 3-Hydroxy-5-oxohexanoate; 3-Hydroxy-5-oxohexanoyl-CoA; Thiobenzamide; Thiobenzamide S-oxide; Thiobenzamide S,S-dioxide; 5-Carboxyvanillic acid; 4-Carboxy-2-hydroxy-6-methoxy-6-oxohexa-2,4-dienoate; 5,5'-Dehydrodivanillate; 2,2',3-Trihydroxy-3'-methoxy-5,5'-dicarboxybiphenyl; 4-[2-(5-Carboxy-2-hydroxy-3-methoxyphenyl)-2-oxoethylidene]-2-hydroxy-2-pentenedioate; 4-Aminocatechol

The pathway described above: Aminobenzoate degradation - Klebsiella quasipneumoniae
KEGG pathway kqu00627
Class: Metabolism > Xenobiotics biodegradation and metabolism

## Related pathways
  Benzoate degradation; Tryptophan metabolism
